Complex: Predicted complex CD74-ROPN1L
Organism: Homo sapiens
Complex Portal accession: CPX-19711

Components:
1. CD74 (HLA class II histocompatibility antigen gamma chain, UniProt P04233)
2. ROPN1L (Ropporin-1-like protein, UniProt Q96C74)

hu.MAP: huMAP3_04329.1
Evidence: machine learning method evidence used in automatic assertion (ECO:0008004)